Purine nucleoside salvage in Sporolactobacillus laevolacticus DSM 442

Class: Purine metabolism. Proteins placed by automatic annotation (unreviewed entries).

Member: purine-nucleoside phosphorylase (EC 2.4.2.1). Genes: P343_10445 (V6IWR5)
  a purine 2'-deoxy-D-ribonucleoside + phosphate = a purine nucleobase + 2-deoxy-alpha-D-ribose 1-phosphate [RHEA:36431]
